Protein glycosylation in Spodoptera frugiperda

Class: Protein modification. Proteins placed by automatic annotation (unreviewed entries).

Member: alpha-1,3-mannosyl-glycoprotein 2-beta-N-acetylglucosaminyltransferase (EC 2.4.1.101). Genes: MGAT1 (H2BEB9)
  N(4)-(alpha-D-Man-(1->3)-[alpha-D-Man-(1->3)-[alpha-D-Man-(1->6)]-alpha-D-Man-(1->6)]-beta-D-Man-(1->4)-beta-D-GlcNAc-(1->4)-beta-D-GlcNAc)-L-asparaginyl-[protein] (N-glucan mannose isomer 5A1,2) + UDP-N-acetyl-alpha-D-glucosamine = N(4)-{beta-D-GlcNAc-(1->2)-alpha-D-Man-(1->3)-[alpha-D-Man-(1->3)-[alpha-D-Man-(1->6)]-alpha-D-Man-(1->6)]-beta-D-Man-(1->4)-beta-D-GlcNAc-(1->4)-beta-D-GlcNAc}-L-asparaginyl-[protein] + UDP + H(+) [RHEA:11456]
Member: alpha-1,6-mannosyl-glycoprotein 2-beta-N-acetylglucosaminyltransferase (EC 2.4.1.143). Genes: MGAT2 (H2BEC0)
  an N(4)-{beta-D-GlcNAc-(1->2)-alpha-D-Man-(1->3)-[alpha-D-Man-(1->6)]-beta-D-Man-(1->4)-beta-D-GlcNAc-(1->4)-beta-D-GlcNAc}-L-asparaginyl-[protein] + UDP-N-acetyl-alpha-D-glucosamine = N(4)-{beta-D-GlcNAc-(1->2)-alpha-D-Man-(1->3)-[beta-D-GlcNAc-(1->2)-alpha-D-Man-(1->6)]-beta-D-Man-(1->4)-beta-D-GlcNAc-(1->4)-beta-D-GlcNAc}-L-asparaginyl-[protein] + UDP + H(+) [RHEA:12941]
